A KEGG organism pathway
Organism: Leclercia adecarboxylata (Prokaryotes > Bacteria > Enterobacteria > Leclercia)
Genes are placed on KEGG's reference pathway by orthology. The organism may not use every step.

[Reactions]
  UDP-N-acetyl-alpha-D-glucosamine => UDP-N-acetyl-3-(1-carboxyvinyl)-D-glucosamine. Phosphoenolpyruvate + UDP-N-acetyl-alpha-D-glucosamine <=> UDP-N-acetyl-3-(1-carboxyvinyl)-D-glucosamine + Orthophosphate (R00660, EC 2.5.1.7). Catalysed by UDP-N-acetylglucosamine 1-carboxyvinyltransferase: APT61_02705.
  UDP-N-acetyl-3-(1-carboxyvinyl)-D-glucosamine => UDP-N-acetylmuramate. UDP-N-acetylmuramate + NAD+ <=> UDP-N-acetyl-3-(1-carboxyvinyl)-D-glucosamine + NADH + H+ (R03191, EC 1.3.1.98). Catalysed by UDP-N-acetylmuramate dehydrogenase: murB (APT61_01180).
  UDP-N-acetylmuramate => UDP-N-acetylmuramoyl-L-alanine. ATP + UDP-N-acetylmuramate + L-Alanine <=> ADP + Orthophosphate + UDP-N-acetylmuramoyl-L-alanine (R03193, EC 6.3.2.8). Catalysed by UDP-N-acetylmuramate--alanine ligase: APT61_18605.
  UDP-N-acetylmuramoyl-L-alanine => UDP-N-acetylmuramoyl-L-alanyl-D-glutamate. ATP + UDP-N-acetylmuramoyl-L-alanine + D-Glutamate <=> ADP + Orthophosphate + UDP-N-acetylmuramoyl-L-alanyl-D-glutamate (R02783, EC 6.3.2.9). Catalysed by UDP-N-acetylmuramoylalanine--D-glutamate ligase: murD (APT61_18620).
  UDP-N-acetylmuramoyl-L-alanyl-gamma-D-glutamyl-L-lysine + D-Alanyl-D-alanine => UDPMurNAc(oyl-L-Ala-D-gamma-Glu-L-Lys-D-Ala-D-Ala). ATP + UDP-N-acetylmuramoyl-L-alanyl-gamma-D-glutamyl-L-lysine + D-Alanyl-D-alanine <=> ADP + Orthophosphate + UDPMurNAc(oyl-L-Ala-D-gamma-Glu-L-Lys-D-Ala-D-Ala) (R04573, EC 6.3.2.10). Catalysed by UDP-N-acetylmuramoyl-tripeptide--D-alanyl-D-alanine ligase: murF (APT61_18630).
  UDPMurNAc(oyl-L-Ala-D-gamma-Glu-L-Lys-D-Ala-D-Ala) + di-trans,poly-cis-Undecaprenyl phosphate => MurAc(oyl-L-Ala-D-gamma-Glu-L-Lys-D-Ala-D-Ala)-diphospho-undecaprenol. UDPMurNAc(oyl-L-Ala-D-gamma-Glu-L-Lys-D-Ala-D-Ala) + di-trans,poly-cis-Undecaprenyl phosphate <=> UMP + MurAc(oyl-L-Ala-D-gamma-Glu-L-Lys-D-Ala-D-Ala)-diphospho-undecaprenol (R05629, EC 2.7.8.13). Catalysed by phospho-N-acetylmuramoyl-pentapeptide-transferase: mraY (APT61_18625).
  MurAc(oyl-L-Ala-D-gamma-Glu-L-Lys-D-Ala-D-Ala)-diphospho-undecaprenol => Undecaprenyl-diphospho-N-acetylmuramoyl-(N-acetylglucosamine)-L-alanyl-gamma-D-glutamyl-L-lysyl-D-alanyl-D-alanine. MurAc(oyl-L-Ala-D-gamma-Glu-L-Lys-D-Ala-D-Ala)-diphospho-undecaprenol + UDP-N-acetyl-alpha-D-glucosamine <=> Undecaprenyl-diphospho-N-acetylmuramoyl-(N-acetylglucosamine)-L-alanyl-gamma-D-glutamyl-L-lysyl-D-alanyl-D-alanine + UDP (R05662, EC 2.4.1.227). Catalysed by UDP-N-acetylglucosamine--N-acetylmuramyl-(pentapeptide) pyrophosphoryl-undecaprenol N-acetylglucosamine transferase: murG (APT61_18610).
  UDP-N-acetylmuramoyl-L-alanyl-D-glutamate => UDP-N-acetylmuramoyl-L-alanyl-gamma-D-glutamyl-meso-2,6-diaminopimelate. ATP + UDP-N-acetylmuramoyl-L-alanyl-D-glutamate + meso-2,6-Diaminoheptanedioate <=> ADP + Orthophosphate + UDP-N-acetylmuramoyl-L-alanyl-gamma-D-glutamyl-meso-2,6-diaminopimelate (R02788, EC 6.3.2.13). Catalysed by UDP-N-acetylmuramoyl-L-alanyl-D-glutamate--2,6-diaminopimelate ligase: murE (APT61_18635).
  UDP-N-acetylmuramoyl-L-alanyl-gamma-D-glutamyl-meso-2,6-diaminopimelate + D-Alanyl-D-alanine => UDP-N-acetylmuramoyl-L-alanyl-D-glutamyl-6-carboxy-L-lysyl-D-alanyl-D-alanine. ATP + UDP-N-acetylmuramoyl-L-alanyl-gamma-D-glutamyl-meso-2,6-diaminopimelate + D-Alanyl-D-alanine <=> ADP + Orthophosphate + UDP-N-acetylmuramoyl-L-alanyl-D-glutamyl-6-carboxy-L-lysyl-D-alanyl-D-alanine (R04617, EC 6.3.2.10). Catalysed by UDP-N-acetylmuramoyl-tripeptide--D-alanyl-D-alanine ligase: murF.
  UDP-N-acetylmuramoyl-L-alanyl-D-glutamyl-6-carboxy-L-lysyl-D-alanyl-D-alanine + di-trans,poly-cis-Undecaprenyl phosphate => Undecaprenyl-diphospho-N-acetylmuramoyl-L-alanyl-D-glutamyl-meso-2,6-diaminopimeloyl-D-alanyl-D-alanine. UDP-N-acetylmuramoyl-L-alanyl-D-glutamyl-6-carboxy-L-lysyl-D-alanyl-D-alanine + di-trans,poly-cis-Undecaprenyl phosphate <=> UMP + Undecaprenyl-diphospho-N-acetylmuramoyl-L-alanyl-D-glutamyl-meso-2,6-diaminopimeloyl-D-alanyl-D-alanine (R05630, EC 2.7.8.13). Catalysed by phospho-N-acetylmuramoyl-pentapeptide-transferase: mraY.
  Undecaprenyl-diphospho-N-acetylmuramoyl-L-alanyl-D-glutamyl-meso-2,6-diaminopimeloyl-D-alanyl-D-alanine => Undecaprenyl-diphospho-N-acetylmuramoyl-(N-acetylglucosamine)-L-alanyl-D-glutamyl-meso-2,6-diaminopimeloyl-D-alanyl-D-alanine. Undecaprenyl-diphospho-N-acetylmuramoyl-L-alanyl-D-glutamyl-meso-2,6-diaminopimeloyl-D-alanyl-D-alanine + UDP-N-acetyl-alpha-D-glucosamine <=> Undecaprenyl-diphospho-N-acetylmuramoyl-(N-acetylglucosamine)-L-alanyl-D-glutamyl-meso-2,6-diaminopimeloyl-D-alanyl-D-alanine + UDP (R05032, EC 2.4.1.227). Catalysed by UDP-N-acetylglucosamine--N-acetylmuramyl-(pentapeptide) pyrophosphoryl-undecaprenol N-acetylglucosamine transferase: murG.
  UDP-N-acetyl-3-(1-carboxyvinyl)-D-glucosamine => UDP-N-acetylmuramate. UDP-N-acetylmuramate + NADP+ <=> UDP-N-acetyl-3-(1-carboxyvinyl)-D-glucosamine + NADPH + H+ (R03192, EC 1.3.1.98). Catalysed by UDP-N-acetylmuramate dehydrogenase: murB.
  D-Alanine <=> D-Alanyl-D-alanine. ATP + 2 D-Alanine <=> ADP + Orthophosphate + D-Alanyl-D-alanine (R01150, EC 6.3.2.4). Catalysed by D-alanine-D-alanine ligase: APT61_17600, ddl (APT61_18600).
  trans,trans-Farnesyl diphosphate => di-trans,poly-cis-Undecaprenyl diphosphate. trans,trans-Farnesyl diphosphate + 8 Isopentenyl diphosphate <=> di-trans,poly-cis-Undecaprenyl diphosphate + 8 Diphosphate (R06447, EC 2.5.1.31). Catalysed by undecaprenyl diphosphate synthase: APT61_18235.
  di-trans,poly-cis-Undecaprenyl diphosphate => di-trans,poly-cis-Undecaprenyl phosphate. di-trans,poly-cis-Undecaprenyl diphosphate + H2O <=> di-trans,poly-cis-Undecaprenyl phosphate + Orthophosphate (R05627, EC 3.6.1.27). Catalysed by undecaprenyl-diphosphatase: APT61_03520; undecaprenyl-diphosphatase: APT61_15435.

[Other genes on the map]
  mtgA (APT61_02615): monofunctional biosynthetic peptidoglycan transglycosylase [K03814; EC 2.4.99.28]
  mrcA (APT61_01775): penicillin-binding protein 1A [K05366; EC 2.4.99.28, 3.4.16.4]
  mrcB (APT61_18350): penicillin-binding protein 1B [K05365; EC 2.4.99.28, 3.4.16.4]
  APT61_05995: penicillin-binding protein 1C [K05367; EC 2.4.99.28]
  APT61_18615: cell division protein FtsW [K03588; EC 2.4.99.28]
  APT61_16420: rod shape-determining protein RodA [K05837; EC 2.4.99.28]
  APT61_16415: penicillin-binding protein 2 [K05515; EC 3.4.16.4]
  APT61_08775: peptidoglycan synthase [K03587; EC 3.4.16.4]
  APT61_18640: cell division protein FtsI [K03587; EC 3.4.16.4]
  APT61_07885: D-alanyl-D-alanine carboxypeptidase [K07258; EC 3.4.16.4]
  APT61_15445: peptidase M15 [K07258; EC 3.4.16.4]
  APT61_16430: D-alanyl-D-alanine carboxypeptidase [K07258; EC 3.4.16.4]
  APT61_02750: D-alanyl-D-alanine carboxypeptidase [K07259; EC 3.4.16.4, 3.4.21.-]

[Compounds on the reference map, across all species]
UDP-N-acetyl-alpha-D-glucosamine; D-Alanine; trans,trans-Farnesyl diphosphate; UDP-N-acetylmuramoyl-L-alanyl-D-glutamate; D-Alanyl-D-alanine; UDP-N-acetylmuramate; UDP-N-acetylmuramoyl-L-alanine; di-trans,poly-cis-Undecaprenyl diphosphate; UDP-N-acetyl-3-(1-carboxyvinyl)-D-glucosamine; UDPMurNAc(oyl-L-Ala-D-gamma-Glu-L-Lys-D-Ala-D-Ala); MurAc(oyl-L-Ala-D-gamma-Glu-L-Lys-D-Ala-D-Ala)-diphospho-undecaprenol; UDP-N-acetylmuramoyl-L-alanyl-gamma-D-glutamyl-meso-2,6-diaminopimelate; UDP-N-acetylmuramoyl-L-alanyl-D-glutamyl-6-carboxy-L-lysyl-D-alanyl-D-alanine; UDP-N-acetylmuramoyl-L-alanyl-gamma-D-glutamyl-L-lysine; Undecaprenyl-diphospho-N-acetylmuramoyl-(N-acetylglucosamine)-L-alanyl-gamma-D-glutamyl-L-lysyl-D-alanyl-D-alanine; Undecaprenyl-diphospho-N-acetylmuramoyl-(N-acetylglucosamine)-L-alanyl-D-isoglutaminyl-L-lysyl-D-alanyl-D-alanine; Undecaprenyl-diphospho-N-acetylmuramoyl-(N-acetylglucosamine)-L-alanyl-D-isoglutaminyl-L-lysyl-(glycyl)5-D-alanyl-D-alanine; Crosslinked peptidoglycan; Undecaprenyl-diphospho-N-acetylmuramoyl-L-alanyl-D-glutamyl-meso-2,6-diaminopimeloyl-D-alanyl-D-alanine; Undecaprenyl-diphospho-N-acetylmuramoyl-(N-acetylglucosamine)-L-alanyl-D-glutamyl-meso-2,6-diaminopimeloyl-D-alanyl-D-alanine; Undecaprenyl-diphospho-N-acetylmuramoyl-(N-acetylglucosamine)-L-alanyl-D-isoglutaminyl-L-lysyl-(glycyl)-D-alanyl-D-alanine; Undecaprenyl-diphospho-N-acetylmuramoyl-(N-acetylglucosamine)-L-alanyl-D-isoglutaminyl-L-lysyl-(glycyl)3-D-alanyl-D-alanine; Undecaprenyl-diphospho-N-acetylmuramoyl-(N-acetylglucosamine)-L-alanyl-gamma-D-glutamyl-L-lysyl-(L-alanyl-L-alanyl)-D-alanyl-D-alanine; Undecaprenyl-diphospho-N-acetylmuramoyl-(N-acetylglucosamine)-L-alanyl-gamma-D-glutamyl-L-lysyl-(L-alanyl)-D-alanyl-D-alanine; di-trans,poly-cis-Undecaprenyl phosphate; di-trans,poly-cis-Undecaprenol; UDP-N-acetyl-alpha-D-muramoyl-L-alanyl-L-glutamate

The pathway described above: Peptidoglycan biosynthesis - Leclercia adecarboxylata
KEGG pathway lax00550
Class: Metabolism > Glycan biosynthesis and metabolism

Peptidoglycan is a macromolecule made of long aminosugar strands cross-linked by short peptides. It forms the cell wall in bacteria surrounding the cytoplasmic membrane. The glycan strands are typically comprised of repeating N-acetylglucosamine (GlcNAc) and N-acetylmuramic acid (MurNAc) disaccharides. Each MurNAc is linked to a peptide of three to five amino acid residues. Disaccharide subunits are first assembled on the cytoplasmic side of the bacterial membrane on a polyisoprenoid anchor (lipid I and II). Polymerization of disaccharide subunits by transglycosylases and cross-linking of glycan strands by transpeptidases occur on the other side of the membrane. Bacterial cell wall biosynthesis inhibitors form a major class of antibiotics.

[Related pathways]
  D-Amino acid metabolism; Amino sugar and nucleotide sugar metabolism; Terpenoid backbone biosynthesis
